Organism: Mastigocoleus testarum BC008. Proteins placed by automatic annotation (unreviewed entries).

Sub-pathway: glycine from L-serine
Step 1 of 1: glycine hydroxymethyltransferase (EC 2.1.2.1). Genes: glyA (BC008_34875, A0A0V7ZWU4)
  (6R)-5,10-methylene-5,6,7,8-tetrahydrofolate + glycine + H2O = (6S)-5,6,7,8-tetrahydrofolate + L-serine [RHEA:15481]

Pathway: glycine biosynthesis (amino-acid biosynthesis) in Mastigocoleus testarum BC008.
